Organism: Sphingosinicella microcystinivorans B-9, genome GCF_003967095.1 (Alphaproteobacteria); 6 of 13 orthologous groups of one pathway present.

- PanB, Ketopantoate hydroxymethyltransferase (COG0413; EC 2.1.2.11): SmB9_RS06700 (WP_121047282.1, 291 aa)
  (6R)-5,10-methylene-5,6,7,8-tetrahydrofolate + 3-methyl-2-oxobutanoate + H2O = 2-dehydropantoate + (6S)-5,6,7,8-tetrahydrofolate
- PanE, Ketopantoate reductase (COG1893; EC 1.1.1.169): SmB9_RS04740 (WP_121053214.1, 319 aa), SmB9_RS17055 (WP_121051802.1, 343 aa)
  (R)-pantoate + NADP(+) = 2-dehydropantoate + NADPH + H(+)
- GadA, Aspartate 1-decarboxylase (COG0076; EC 4.1.1.11): SmB9_RS10315 (WP_160119170.1, 401 aa)
  L-aspartate + H(+) = beta-alanine + CO2
- PanC, Pantothenate synthetase (pantoate--beta-alanine ligase, AMP-forming) (COG0414; EC 6.3.2.1): SmB9_RS09595 (WP_121047755.1, 281 aa)
  (R)-pantoate + beta-alanine + ATP = (R)-pantothenate + AMP + diphosphate + H(+)
- CoaBC, Phosphopantothenoylcysteine synthetase (COG0452; EC 4.1.1.36;EC 6.3.2.5): SmB9_RS07125 (WP_121047361.1, 408 aa)
  N-[(R)-4-phosphopantothenoyl]-L-cysteine + H(+) = (R)-4'-phosphopantetheine + CO2; (R)-4'-phosphopantothenate + L-cysteine + CTP = N-[(R)-4-phosphopantothenoyl]-L-cysteine + CMP + diphosphate + H(+)
- CoaD, Phosphopantetheine adenylyltransferase (COG0669; EC 2.7.7.3): SmB9_RS02050 (WP_121051010.1, 164 aa)
  (R)-4'-phosphopantetheine + ATP + H(+) = 3'-dephospho-CoA + diphosphate
Not found in this genome: PanD (COG0853), aPPS (COG1701), CoaA (COG1072), PanK (COG5146), PoK (COG1829), CAB4 (COG1019), CoaE (COG0237)

Pathway or system: Pantothenate/CoA biosynthesis.
